# Protein homeostasis > ubiquitin-proteasome system > membrane-associated protein degradation > ER-associated protein degradation (ERAD) > delivery to proteasome > ubiquitin-proteasome shuttle factor (DDI1)

Organism: Solanum lycopersicum
Source: MapMan bin assignment (MapMan store resource 539)

Genes assigned to this bin (1):
- LOC101055529 (Hop-interacting protein THI111)

Identifier: 19.2.4.2.4.2
Parent bin: Protein homeostasis > ubiquitin-proteasome system > membrane-associated protein degradation > ER-associated protein degradation (ERAD) > delivery to proteasome
